One subsystem of Corynebacterium-Pseudopelargi (paromita98/RECONSTRUCTION-OF-GENOME-SCALE-METABOLIC-MODEL), a genome-scale metabolic model of Corynebacterium pseudopelargi: 4 reactions and 1 gene.

1. N-Acetyl-D-glucosamine-6-phosphate amidohydrolase, EC 3.5.1.25, 3.5.1.80
   H2O + N-Acetyl-D-glucosamine 6-phosphate => Acetate + D-Glucosamine phosphate  (cytosol)

2. N-Acetyl-D-galactosamine 6-phosphate amidohydrolase, EC 3.5.1.25, 3.5.1.80
   H2O + N-Acetyl-D-galactosamine 6-phosphate <=> Acetate + D-Galactosamine 6-phosphate  (cytosol)

3. D-glucosamine-6-phosphate aminohydrolase (ketol isomerizing), EC 3.5.99.6, 5.3.1.10
   H2O + D-Glucosamine phosphate => NH3 + D-fructose-6-phosphate  (cytosol)
   Genes: NZ_CP033898_1_1980043_1979267

4. D-glucosamine-6-phosphate aminohydrolase (ketol isomerizing), EC 3.5.99.6, 5.3.1.10
   H2O + D-Glucosamine phosphate => NH3 + 6-O-phosphonato-beta-D-fructofuranose  (cytosol)
   Genes: NZ_CP033898_1_1980043_1979267

Subsystem: N-acetylglucosamine degradation I